Protein biosynthesis > ribosome biogenesis > large ribosomal subunit (LSU) > LSU proteome > component RPL24
Eucalyptus grandis, MapMan bin assignment (PLAZA 5.0)

Identifier: 17.1.2.1.25
Parent bin: Protein biosynthesis > ribosome biogenesis > large ribosomal subunit (LSU) > LSU proteome

Genes assigned to this bin (2):
- Eucgr.J02686
- LOC104434013 (probable ribosome biogenesis protein RLP24)
